Organism: Brachypodium distachyon
Source: MapMan bin assignment (PLAZA 5.0)

Genes assigned to this bin (1):
- LOC100836786 (UDP-N-acetylmuramoyl-L-alanyl-D-glutamate--2,6-diaminopimelate ligase MurE homolog, chloroplastic)

MapMan bin: Cell cycle organisation > organelle division > plastid division > peptidoglycan system > UDP-N-acetylmuramic acid pentapeptide formation > enzyme MurE
Identifier: 13.6.1.8.2.3
Parent bin: Cell cycle organisation > organelle division > plastid division > peptidoglycan system > UDP-N-acetylmuramic acid pentapeptide formation
